A KEGG organism pathway
Organism: Pseudarthrobacter defluvii (Prokaryotes > Bacteria > Actinomycetota > Pseudarthrobacter)
The steps and any description are KEGG's general ones. This genome's genes are matched to them by orthology.
Only part of this genome's gene assignments is listed here.

Reactions
* L-Glutamate => L-Glutamyl 5-phosphate. ATP + L-Glutamate <=> ADP + L-Glutamyl 5-phosphate (R00239, EC 2.7.2.11). Catalysed by glutamate 5-kinase: JCQ34_10745.
* L-Glutamyl 5-phosphate => L-Glutamate 5-semialdehyde. L-Glutamate 5-semialdehyde + Orthophosphate + NADP+ <=> L-Glutamyl 5-phosphate + NADPH + H+ (R03313, EC 1.2.1.41). Catalysed by glutamate-5-semialdehyde dehydrogenase: JCQ34_10740.

Name of this pathway: Carbapenem biosynthesis - Pseudarthrobacter defluvii
KEGG pathway pdel00332
Class: Metabolism > Biosynthesis of other secondary metabolites
